Pathway: Sphingolipid metabolism - Peptacetobacter hiranonis
KEGG pathway phx00600
Organism: Peptacetobacter hiranonis (Prokaryotes > Bacteria > Clostridia > Peptacetobacter)
Derived from the reference map by orthology, which does not show that the pathway is active here.
Class: Metabolism > Lipid metabolism

[Reactions]
* Gangliotriaosylceramide-II3 sulfate => Lactosylceramide sulfate. Gangliotriaosylceramide-II3 sulfate + H2O <=> Lactosylceramide sulfate + N-Acetyl-D-galactosamine (R12963, EC 3.2.1.52). Catalysed by hexosaminidase: strH (KGNDJEFE_02203).
* Globoside => alpha-D-Galactosyl-(1->4)-beta-D-galactosyl-(1->4)-beta-D-glucosyl-(1<->1)-ceramide. alpha-D-Galactosyl-(1->4)-beta-D-galactosyl-(1->4)-beta-D-glucosyl-(1<->1)-ceramide + N-Acetyl-D-galactosamine <=> Globoside + H2O (R04184, EC 3.2.1.52). Catalysed by hexosaminidase: strH.
* N-Acetyl-D-galactosaminyl-(N-acetylneuraminyl)-D-galactosyl-D-glucosylceramide => GM3. N-Acetyl-D-galactosaminyl-(N-acetylneuraminyl)-D-galactosyl-D-glucosylceramide + H2O <=> GM3 + N-Acetyl-D-galactosamine (R04586, EC 3.2.1.52). Catalysed by hexosaminidase: strH.
* GA2 => Lactosylceramide. GA2 + H2O <=> Lactosylceramide + N-Acetyl-D-galactosamine (R03492, EC 3.2.1.52). Catalysed by hexosaminidase: strH.
